DNA replication - Methanobrevibacter arboriphilus
KEGG pathway maro03030
Organism: Methanobrevibacter arboriphilus (Prokaryotes > Archaea > Methanobacteriota > Methanobrevibacter)
Projected from a reference pathway through KEGG orthologs, so not all of it need apply to this organism.
Only part of this genome's gene assignments is listed here.
Class: Genetic Information Processing > Replication and repair

A complex network of interacting proteins and enzymes is required for DNA replication. Generally, DNA replication follows a multistep enzymatic pathway. At the DNA replication fork, a DNA helicase (DnaB or MCM complex) precedes the DNA synthetic machinery and unwinds the duplex parental DNA in cooperation with the SSB or RPA. On the leading strand, replication occurs continuously in a 5 to 3 direction, whereas on the lagging strand, DNA replication occurs discontinuously by synthesis and joining of short Okazaki fragments. In prokaryotes, the leading strand replication apparatus consists of a DNA polymerase (pol III core), a sliding clamp (beta), and a clamp loader (gamma delta complex). The DNA primase (DnaG) is needed to form RNA primers. Normally, during replication of the lagging-strand DNA template, an RNA primer is removed either by an RNase H or by the 5 to 3 exonuclease activity of DNA pol I, and the DNA ligase joins the Okazaki fragments. In eukaryotes, three DNA polymerases (alpha, delta, and epsilon) have been identified. DNA primase forms a permanent complex with DNA polymerase alpha. PCNA and RFC function as a clamp and a clamp loader. FEN 1 and RNase H1 remove the RNA from the Okazaki fragments and DNA ligase I joins the DNA.

Genes:
MarbSA_18030: hypothetical protein [K02316; EC 2.7.7.101]
MarbSA_15110: DNA polymerase [K02319; EC 2.7.7.7]
MarbSA_10780: DNA polymerase II large subunit [K02322; EC 2.7.7.7]
MarbSA_12080: hypothetical protein [K02323; EC 2.7.7.7]
MarbSA_04860: DNA primase [K02683; EC 2.7.7.102]
MarbSA_16980: ribonuclease HII [K03470; EC 3.1.26.4]
rfc (MarbSA_01050): replication factor C small subunit [K04801]
MarbSA_08270: ATPase AAA [K10726; EC 5.6.2.3]
MarbSA_09590: DNA ligase [K10747; EC 6.5.1.1, 6.5.1.6, 6.5.1.7]
